Organism: Brassica oleracea
Source: MapMan bin assignment (PLAZA 5.0)

Genes assigned to this bin (6):
BolC1t05745H BolC5t29046H BolC5t34935H BolC8t46917H BolC8t52751H BolC3t16349H

MapMan bin: Protein biosynthesis > ribosome biogenesis > large ribosomal subunit (LSU) > LSU proteome > component RPL23
Identifier: 17.1.2.1.23
Parent bin: Protein biosynthesis > ribosome biogenesis > large ribosomal subunit (LSU) > LSU proteome
